Pathway: Phenylalanine, tyrosine and tryptophan biosynthesis - Methanolobus zinderi
KEGG pathway mzi00400
Organism: Methanolobus zinderi (Prokaryotes > Archaea > Methanobacteriota > Methanolobus)
The steps and any description are KEGG's general ones. This genome's genes are matched to them by orthology.
Only part of this genome's gene assignments is listed here.
Class: Metabolism > Amino acid metabolism

Tryptophan biosynthesis, chorismate => tryptophan (module M00023, complete in this genome)
1) Chorismate => Anthranilate. Chorismate + Ammonia <=> Anthranilate + Pyruvate + H2O (R00985, EC 4.1.3.27). Catalysed by anthranilate synthase component I: trpE (HWN40_12045); anthranilate synthase component II: HWN40_12040. Alternatively: Chorismate + L-Glutamine <=> Anthranilate + Pyruvate + L-Glutamate (R00986, EC 4.1.3.27). Catalysed by anthranilate synthase component I: trpE; anthranilate synthase component II: HWN40_12040.
2) Anthranilate <=> N-(5-Phospho-D-ribosyl)anthranilate. N-(5-Phospho-D-ribosyl)anthranilate + Diphosphate <=> Anthranilate + 5-Phospho-alpha-D-ribose 1-diphosphate (R01073, EC 2.4.2.18). Catalysed by anthranilate phosphoribosyltransferase: trpD (HWN40_12055).
3) N-(5-Phospho-D-ribosyl)anthranilate <=> 1-(2-Carboxyphenylamino)-1-deoxy-D-ribulose 5-phosphate (R03509, EC 5.3.1.24). Catalysed by phosphoribosylanthranilate isomerase: HWN40_12050.
4) 1-(2-Carboxyphenylamino)-1-deoxy-D-ribulose 5-phosphate <=> Indoleglycerol phosphate. 1-(2-Carboxyphenylamino)-1-deoxy-D-ribulose 5-phosphate <=> Indoleglycerol phosphate + CO2 + H2O (R03508, EC 4.1.1.48). Catalysed by indole-3-glycerol phosphate synthase: HWN40_05045.
5) Indoleglycerol phosphate <=> L-Tryptophan. L-Serine + Indoleglycerol phosphate <=> L-Tryptophan + D-Glyceraldehyde 3-phosphate + H2O (R02722, EC 4.2.1.20). Catalysed by tryptophan synthase alpha chain: HWN40_05035; tryptophan synthase beta chain: trpB (HWN40_05040); tryptophan synthase beta chain: HWN40_09230.

Shikimate pathway, phosphoenolpyruvate + erythrose-4P => chorismate (module M00022, partly present)
1) Phosphoenolpyruvate + D-Erythrose 4-phosphate => 2-Dehydro-3-deoxy-D-arabino-heptonate 7-phosphate. Reaction R01826.
2) 2-Dehydro-3-deoxy-D-arabino-heptonate 7-phosphate => 3-Dehydroquinate. Reaction R03083.
3) 3-Dehydroquinate <=> 3-Dehydroshikimate. 3-Dehydroquinate <=> 3-Dehydroshikimate + H2O (R03084, EC 4.2.1.10). Catalysed by 3-dehydroquinate dehydratase I: aroD (HWN40_01695).
4) 3-Dehydroshikimate <=> Shikimate. Shikimate + NADP+ <=> 3-Dehydroshikimate + NADPH + H+ (R02413, EC 1.1.1.25). Catalysed by shikimate dehydrogenase: aroE (HWN40_01690).
5) Shikimate => Shikimate 3-phosphate. ATP + Shikimate <=> ADP + Shikimate 3-phosphate (R02412, EC 2.7.1.71). Catalysed by shikimate kinase: HWN40_08840, HWN40_10425.
6) Shikimate 3-phosphate <=> 5-O-(1-Carboxyvinyl)-3-phosphoshikimate. Phosphoenolpyruvate + Shikimate 3-phosphate <=> Orthophosphate + 5-O-(1-Carboxyvinyl)-3-phosphoshikimate (R03460, EC 2.5.1.19). Catalysed by 3-phosphoshikimate 1-carboxyvinyltransferase: aroA (HWN40_04530).
7) 5-O-(1-Carboxyvinyl)-3-phosphoshikimate => Chorismate. 5-O-(1-Carboxyvinyl)-3-phosphoshikimate <=> Chorismate + Orthophosphate (R01714, EC 4.2.3.5). Catalysed by chorismate synthase: aroC (HWN40_05670).

Phenylalanine biosynthesis, chorismate => phenylpyruvate => phenylalanine (module M00024, partly present)
1) Chorismate <=> Prephenate (R01715, EC 5.4.99.5). Catalysed by chorismate mutase: HWN40_08835.
2) Prephenate => Phenylpyruvate. Prephenate <=> Phenylpyruvate + H2O + CO2 (R01373, EC 4.2.1.51). Catalysed by prephenate dehydratase: pheA (HWN40_05830).
3) Phenylpyruvate <=> L-Phenylalanine. L-Phenylalanine + 2-Oxoglutarate <=> Phenylpyruvate + L-Glutamate (R00694, EC 2.6.1.1, 2.6.1.9). Catalysed by aspartate aminotransferase: HWN40_00615, HWN40_08080; histidinol-phosphate aminotransferase: HWN40_10715.

Tyrosine biosynthesis, chorismate => HPP => tyrosine (module M00025, partly present)
1) Chorismate <=> Prephenate. Reaction R01715 (HWN40_08835), as in step 1 of module M00024.
2) Prephenate <=> 3-(4-Hydroxyphenyl)pyruvate. Prephenate + NAD+ <=> 3-(4-Hydroxyphenyl)pyruvate + CO2 + NADH + H+ (R01728, EC 1.3.1.12). Catalysed by prephenate dehydrogenase: HWN40_01685.
3) 3-(4-Hydroxyphenyl)pyruvate <=> L-Tyrosine. L-Tyrosine + 2-Oxoglutarate <=> 3-(4-Hydroxyphenyl)pyruvate + L-Glutamate (R00734, EC 2.6.1.1, 2.6.1.9). Catalysed by aspartate aminotransferase: HWN40_00615, HWN40_08080; histidinol-phosphate aminotransferase: HWN40_10715.

Further reactions
  L-Arogenate => L-Phenylalanine. L-Arogenate <=> L-Phenylalanine + H2O + CO2 (R00691, EC 4.2.1.51). Catalysed by prephenate dehydratase: pheA.
  Indoleglycerol phosphate <=> Indole. Indoleglycerol phosphate <=> Indole + D-Glyceraldehyde 3-phosphate (R02340, EC 4.2.1.20). Catalysed by tryptophan synthase alpha chain: HWN40_05035; tryptophan synthase beta chain: trpB; tryptophan synthase beta chain: HWN40_09230.
  Indole => L-Tryptophan. L-Serine + Indole <=> L-Tryptophan + H2O (R00674, EC 4.2.1.20). Catalysed by tryptophan synthase alpha chain: HWN40_05035; tryptophan synthase beta chain: trpB; tryptophan synthase beta chain: HWN40_09230.
  D-Fructose 1,6-bisphosphate => 6-Deoxy-5-ketofructose 1-phosphate. Methylglyoxal + D-Fructose 1,6-bisphosphate <=> D-Glyceraldehyde 3-phosphate + 6-Deoxy-5-ketofructose 1-phosphate (R10049, EC 2.2.1.11). Catalysed by fructose-bisphosphate aldolase / 6-deoxy-5-ketofructose 1-phosphate synthase: HWN40_02565.
  6-Deoxy-5-ketofructose 1-phosphate + L-Aspartate 4-semialdehyde => 2-Amino-3,7-dideoxy-D-threo-hept-6-ulosonic acid. L-Aspartate 4-semialdehyde + 6-Deoxy-5-ketofructose 1-phosphate <=> 2-Amino-3,7-dideoxy-D-threo-hept-6-ulosonic acid + Hydroxypyruvaldehyde phosphate (R08568, EC 2.2.1.10). Catalysed by fructose-bisphosphate aldolase / 2-amino-3,7-dideoxy-D-threo-hept-6-ulosonate synthase: HWN40_01580, HWN40_01705.
  2-Amino-3,7-dideoxy-D-threo-hept-6-ulosonic acid => 3-Dehydroquinate. 2-Amino-3,7-dideoxy-D-threo-hept-6-ulosonic acid + H2O + NAD+ <=> 3-Dehydroquinate + Ammonia + NADH + H+ (R08569, EC 1.4.1.24). Catalysed by 3-dehydroquinate synthase II: HWN40_01700.
  D-Fructose 1-phosphate => 6-Deoxy-5-ketofructose 1-phosphate. Methylglyoxal + D-Fructose 1-phosphate <=> D-Glyceraldehyde + 6-Deoxy-5-ketofructose 1-phosphate (R10050, EC 2.2.1.11). Catalysed by fructose-bisphosphate aldolase / 6-deoxy-5-ketofructose 1-phosphate synthase: HWN40_02565.

Modules complete in this genome
  Tryptophan biosynthesis, chorismate => tryptophan (M00023)
